Tetrahydrofolate biosynthesis in Nocardia speluncae

Class: Cofactor biosynthesis. Proteins placed by automatic annotation (unreviewed entries).

Sub-pathway: 2-amino-4-hydroxy-6-hydroxymethyl-7,8-dihydropteridine diphosphate from 7,8-dihydroneopterin triphosphate
Step 3 of 4: dihydroneopterin aldolase (EC 4.1.2.25); 7,8-dihydroneopterin oxygenase (EC 1.13.11.81). Genes: folB (HGA13_23420, A0A846XI38)
  7,8-dihydroneopterin = 6-hydroxymethyl-7,8-dihydropterin + glycolaldehyde [RHEA:10540]
  7,8-dihydroneopterin + O2 = 7,8-dihydroxanthopterin + glycolaldehyde + formate + H(+) [RHEA:45332]
Step 4 of 4: 2-amino-4-hydroxy-6-hydroxymethyldihydropteridine diphosphokinase (EC 2.7.6.3). Genes: folK (HGA13_23415, A0A846XMX5)
  6-hydroxymethyl-7,8-dihydropterin + ATP = (7,8-dihydropterin-6-yl)methyl diphosphate + AMP + H(+) [RHEA:11412]

Sub-pathway: 5,6,7,8-tetrahydrofolate from 7,8-dihydrofolate
Step 1 of 1: dihydrofolate reductase (EC 1.5.1.3). Genes: HGA13_15425 (A0A846XES2)
  (6S)-5,6,7,8-tetrahydrofolate + NADP(+) = 7,8-dihydrofolate + NADPH + H(+) [RHEA:15009]

Not placed at a step:
Other members. Genes: folP (HGA13_13820, A0A846XG20)
